High laminar flow shear stress activates signaling by PIEZO1 and PECAM1:CDH5:KDR in endothelial cells

Organism: Rattus norvegicus
Source: Reactome R-RNO-9856530; GO: vascular endothelial cell response to laminar fluid shear stress (GO:0097700)

Inferred computationally, by protein orthology, from the curated human pathway; names of forms and residue numbers follow that pathway's proteins.

References, PMID: 7278196, 37595342, 27797339, 17596297, 18508506, 24958852, 33543538, 25119035, 35682562, 33422128, 21895549, 7278195, 37225873

Part of: Response of endothelial cells to shear stress

Steps, following the curated links (steps without a link are placed after those that make their inputs):

Step 1: P2RY2 binds ATP
Inputs: ATP [extracellular region] + P2RY2 [plasma membrane]
Outputs: P2RY2:ATP [plasma membrane]
Where:
  P2RY2:ATP = complex of ATP, P2RY2
References, PMID: 8700127, 9468531, 27797339, 7876172, 26168216
Next: step 2

Step 2: Phosphorylation of PDPK1 on serine-241
Inputs: PDPK1 + ATP
Outputs: p-S241-PDPK1 (Pdpk1) + ADP
Takes place in: cytosol
Positive regulators: P2RY2:ATP [plasma membrane] | G-protein alpha (q/11) [plasma membrane] | Ca2+
Where:
  p-S241-PDPK1 (Pdpk1): with O-phospho-L-serine at 241
  G-protein alpha (q/11) = any of GNA11, GNAQ
References, PMID: 34499618, 16780920
Next: step 3

Step 3: PDPK1 (PDK1) phosphorylates PKN2 on threonine-816
Inputs: PKN2 + ATP
Outputs: p-T816-PKN2 (Pkn2) + ADP
Takes place in: cytosol
Catalyst: p-S241-PDPK1 (Pdpk1), protein serine/threonine kinase activity (EC 2.7.11.-)
Where:
  p-T816-PKN2 (Pkn2): with O-phospho-L-threonine at 816
References, PMID: 34499618, 19723632, 10764742
Next: step 5, step 7

Step 4: mTORC2 phosphorylates AKT1 on serine-473
Inputs: ATP [cytosol] + AKT1:PIP3 [plasma membrane]
Outputs: p-S473-AKT1:PIP3 [plasma membrane] + ADP [cytosol]
Catalyst: mTORC2:PIP3 [plasma membrane], protein serine/threonine kinase activity (active unit: MTOR) (EC 2.7.11.-)
Positive regulators: G-protein alpha (q/11) [plasma membrane]
Where:
  AKT1:PIP3 = complex of PIP3, AKT1
  PIP3 = 1-phosphatidyl-1D-myo-inositol 3,4,5-trisphosphate(7-)
  p-S473-AKT1:PIP3 = complex of p-S473-AKT1 (Akt1), PIP3
  p-S473-AKT1 (Akt1): with O-phospho-L-serine at 473
  mTORC2:PIP3 = complex of RICTOR, MTOR, MLST8, MAPKAP1:PIP3, PRR5
  MAPKAP1:PIP3 = complex of Mapkap1, PIP3
References, PMID: 34499618, 23913776, 15718470
Next: step 5

Step 5: p-T816-PKN2 phosphorylates AKT1 on serine-308
Inputs: ATP [cytosol] + p-S473-AKT1:PIP3 [plasma membrane]
Outputs: p-T308,S473-AKT1:PIP3 [plasma membrane] + ADP [cytosol]
Catalyst: p-T816-PKN2 (Pkn2) [cytosol], protein tyrosine kinase activity (EC 2.7.10.2)
Where:
  p-T308,S473-AKT1:PIP3 = complex of PIP3, p-T308,S473-AKT1 (Akt1)
  p-T308,S473-AKT1 (Akt1): with O-phospho-L-threonine at 308, O-phospho-L-serine at 473
References, PMID: 34499618, 23913776, 15718470
Next: step 6

Step 6: Phospho-AKT1 phosphorylates NOS3 (eNOS) on serine-1177
Inputs: 2 ATP [cytosol] + palmitoylated, myristoylated eNOS dimer [plasma membrane]
Outputs: p-S1177-eNOS dimer [plasma membrane] + 2 ADP [cytosol]
Catalyst: p-T308,S473-AKT1:PIP3 [plasma membrane], protein serine kinase activity (active unit: p-T308,S473-AKT1 (Akt1)) (EC 2.7.11.1)
Where:
  palmitoylated, myristoylated eNOS dimer = complex of Zn2+, 2 2xPalmC-MyrG-NOS3 (Nos3), 2 FAD(3-), 2 FMN, 2 ferroheme
  2xPalmC-MyrG-NOS3 (Nos3): with S-palmitoyl-L-cysteine at 15, S-palmitoyl-L-cysteine at 26, N-myristoylglycine at 2
  ferroheme = ferroheme b(2-)
  p-S1177-eNOS dimer = complex of 2 BH4, Zn2+, 2 FAD(3-), 2 FMN, 2 ferroheme, 2 phospho-2xPalmC-MyrG-p-S1177-NOS3 (Nos3)
  BH4 = sapropterin
  phospho-2xPalmC-MyrG-p-S1177-NOS3 (Nos3): with O-phospho-L-serine at 1177, S-palmitoyl-L-cysteine at 15, S-palmitoyl-L-cysteine at 26, N-myristoylglycine at 2
References, PMID: 34499618, 10376602, 10376603
Next: step 7

Step 7: p-T816-PKN2 phosphorylates NOS3 (eNOS) on serine-1179
Inputs: 2 ATP [cytosol] + p-S1177-eNOS dimer [plasma membrane]
Outputs: p-S1177,S1179-eNOS dimer [plasma membrane] + 2 ADP [cytosol]
Catalyst: p-T816-PKN2 (Pkn2) [cytosol], protein serine kinase activity (EC 2.7.11.1)
Where:
  p-S1177,S1179-eNOS dimer = complex of 2 BH4, Zn2+, 2 FAD(3-), 2 FMN, 2 ferroheme, 2 phospho-2xPalmC-MyrG-p-S1177,S1179-NOS3 (Nos3)
  phospho-2xPalmC-MyrG-p-S1177,S1179-NOS3 (Nos3): with O-phospho-L-serine at 1177, S-palmitoyl-L-cysteine at 15, S-palmitoyl-L-cysteine at 26, N-myristoylglycine at 2, O-phospho-L-serine at 1179
References, PMID: 34499618

Step 8: cAMP binds PKA tetramer
Inputs: PKA tetramer + 4 cAMP
Outputs: PKA tetramer:4xcAMP
Takes place in: cytosol
Where:
  PKA tetramer = complex of 2 PKA regulatory subunit, 2 PRKACA,PRKACB,PRKACG
  PKA regulatory subunit = any of Prkar1a(1-381), Prkar1b, Prkar2a(2-404), Prkar2b(1-418)
  PRKACA,PRKACB,PRKACG = any of PRKACA, PRKACB
  cAMP = 3',5'-cyclic AMP(1-)
  PKA tetramer:4xcAMP = complex of PKA tetramer, 4 cAMP
References, PMID: 16407073
Follows, from another pathway: Adenylate cyclase produces cAMP (in PKA activation)
Next: step 9

Step 9: cAMP induces dissociation of inactive PKA tetramers
Inputs: PKA tetramer:4xcAMP
Outputs: 2 PRKACA,PRKACB,PRKACG + cAMP:PKA regulatory subunit
Takes place in: cytosol
Catalyst: PKA tetramer:4xcAMP, cAMP binding (active unit: PKA regulatory subunit)
Where:
  cAMP:PKA regulatory subunit = complex of 2 PKA regulatory subunit, 4 cAMP
References, PMID: 16407073
Next: step 10
Leads on, in another pathway, to: Phosphorylation of Aquaporin-2 by Protein Kinase A (PKA) (in Vasopressin regulates renal water homeostasis via Aquaporins)

Step 10: PKA phosphorylates NOS3 (eNOS) on serine-633
Inputs: 2 ATP [cytosol] + palmitoylated, myristoylated eNOS dimer [plasma membrane]
Outputs: p-S633-eNOS dimer [plasma membrane] + 2 ADP [cytosol]
Catalyst: PRKACA,PRKACB,PRKACG [cytosol], cAMP-dependent protein kinase activity (active unit: PRKACA,PRKACB,PRKACG) (EC 2.7.11.11)
Where:
  p-S633-eNOS dimer = complex of 2 BH4, Zn2+, 2 FAD(3-), 2 FMN, 2 phospho-2xPalmC-MyrG-p-S633-NOS3 (Nos3), 2 ferroheme
  phospho-2xPalmC-MyrG-p-S633-NOS3 (Nos3): with S-palmitoyl-L-cysteine at 15, S-palmitoyl-L-cysteine at 26, N-myristoylglycine at 2, O-phospho-L-serine at 633
References, PMID: 31205027, 12384459

Step 11: Ca2+ activates Calpain2 (m-Calpain)
Inputs: 7 Ca2+ [cytosol] + Calpain2 [cytosol]
Outputs: Calpain2:Ca2+ [plasma membrane]
Where:
  Calpain2 = complex of CAPN2, CAPNS1
  Calpain2:Ca2+ = complex of CAPN2, CAPNS1, 7 Ca2+
References, PMID: 9228946, 10601010, 11853546, 28366876, 19752040, 11470267, 10639123, 19020623, 11517928, 17596297
Next: step 12

Step 12: Calpain2 (m-Calpain, CAPN2:CAPNS:Ca2+) cleaves VCL (Vinculin)
Inputs: VCL(1-1134)
Outputs: Vcl
Takes place in: cytosol
Catalyst: Calpain2:Ca2+ [plasma membrane], calcium-dependent cysteine-type endopeptidase activity (active unit: CAPN2) (EC 3.4.22.53, 3.4.22.52, 3.4.22.54)
References, PMID: 19752040, 17596297

Step 13: Secretion of ADM (Adrenomedullin)
Inputs: ADM(95-146) [secretory granule lumen]
Outputs: ADM(95-146) [extracellular region]
Positive regulators: Ca2+ [cytosol]
References, PMID: 9180632, 11708807, 31205027
Next: step 14

Step 14: ADM (Adrenomedullin) binds CALCRL:RAMP2
Inputs: CALCRL:RAMP2 [plasma membrane] + ADM(95-146) [extracellular region]
Outputs: ADM:CALCRL:RAMP2 [plasma membrane]
Where:
  CALCRL:RAMP2 = complex of RAMP2, CALCRL
  ADM:CALCRL:RAMP2 = complex of CALCRL:RAMP2, ADM(95-146)
References, PMID: 31205027, 10347248, 9620797

Step 15: TRPV4 tetramer binds CALM1:Ca2+ (calmodulin:Ca2+)
Inputs: TRPV4 tetramer [plasma membrane] + 4 CALM1:4xCa2+ [cytosol]
Outputs: TRPV4 tetramer:CALM1:Ca2+ [plasma membrane]
Where:
  TRPV4 tetramer = complex of 4 TRPV4
  CALM1:4xCa2+ = complex of 4 Ca2+, CALM1 (Calm3)
  TRPV4 tetramer:CALM1:Ca2+ = complex of TRPV4 tetramer, 4 CALM1:4xCa2+
References, PMID: 12724311, 20485495

Step 16: ADM:CALCRL:RAMP2:G-alpha(s):GDP:G-beta:G-gamma exchanges GDP for GTP
Inputs: GTP [cytosol] + ADM:CALCLR:RAMP2:G-alpha(s):GDP:G-beta:G-gamma [plasma membrane]
Outputs: GDP [cytosol] + ADM:CALCRL:RAMP2:G-alpha(s):GTP:G-beta:G-gamma [plasma membrane]
Where:
  ADM:CALCLR:RAMP2:G-alpha(s):GDP:G-beta:G-gamma = complex of ADM:CALCRL:RAMP2, G-alpha(s):GDP:G-beta:G-gamma
  G-alpha(s):GDP:G-beta:G-gamma = complex of G alpha (s):GDP, G-beta:G-gamma (candidates)
  G alpha (s):GDP = complex of Gs, GDP
  Gs = any of GNAS1
  G-beta:G-gamma (candidates) = complex of G-protein beta subunit, G-protein gamma subunit
  G-protein beta subunit = any of GNB3, GNB4, GNB1, GNB2, GNB5
  G-protein gamma subunit = any of GNG3, GNG4, Homologues of GNG5, GNG7, GNG8, Gng10-ps1, GNG11, GNG12, GNGT1
  Homologues of GNG5 = any of GNG5
  ADM:CALCRL:RAMP2:G-alpha(s):GTP:G-beta:G-gamma = complex of ADM:CALCRL:RAMP2, G-alpha(s):GTP:G-beta:G-gamma
  G-alpha(s):GTP:G-beta:G-gamma = complex of G-beta:G-gamma (candidates), G alpha (s):GTP
  G alpha (s):GTP = complex of Gs, GTP
References, PMID: 36835474, 10649434, 28705698, 11968001, 27566546

Genes (41): Adm, Akt1, Calcrl, Calm3, Capn2, Capns1, Gna11, Gnaq, Gnas, Gnb1, Gnb2, Gnb3, Gnb4, Gnb5, Gng10-ps1, Gng11, Gng12, Gng3, Gng4, Gng5, Gng7, Gng8, Gngt1, Mapkap1, Mlst8, Mtor, Nos3, P2ry2, Pdpk1, Pkn2, Prkaca, Prkacb, Prkar1a, Prkar1b, Prkar2a, Prkar2b, Prr5, Ramp2, Rictor, Trpv4, Vcl